Coenzyme A biosynthesis in Thermonema lapsum

Class: Cofactor biosynthesis. Proteins placed by automatic annotation (unreviewed entries).

Sub-pathway: CoA from (R)-pantothenate
Step 1 of 5: pantothenate kinase (EC 2.7.1.33). Genes: coaX (FHS56_000615, A0A846MNT1)
  (R)-pantothenate + ATP = (R)-4'-phosphopantothenate + ADP + H(+) [RHEA:16373]
Step 3 of 5: phosphopantothenoylcysteine decarboxylase (EC 4.1.1.36); phosphopantothenate--cysteine ligase (CTP) (EC 6.3.2.5). Genes: coaBC (FHS56_000930, A0A846MPI5)
  N-[(R)-4-phosphopantothenoyl]-L-cysteine + H(+) = (R)-4'-phosphopantetheine + CO2 [RHEA:16793]
  (R)-4'-phosphopantothenate + L-cysteine + CTP = N-[(R)-4-phosphopantothenoyl]-L-cysteine + CMP + diphosphate + H(+) [RHEA:19397]
Step 4 of 5: pantetheine-phosphate adenylyltransferase (EC 2.7.7.3). Genes: coaD (FHS56_001846, A0A846MS03)
  (R)-4'-phosphopantetheine + ATP + H(+) = 3'-dephospho-CoA + diphosphate [RHEA:19801]
Step 5 of 5: dephospho-CoA kinase (EC 2.7.1.24). Genes: coaE (FHS56_002037, A0A846MT59)
  3'-dephospho-CoA + ATP = ADP + CoA + H(+) [RHEA:18245]
